One subsystem of ecModel_batch_improved (Yeast-Species-GEMs, ec_Schizosaccharomyces_pombe_GEM), a genome-scale metabolic model of Schizosaccharomyces pombe: 36 reactions and 12 genes.

1. 2-hexaprenyl-6-methoxyphenol monooxygenase (No1)
   2-hexaprenyl-6-methoxyphenol [mitochondrion] + oxygen [mitochondrion] + 0.10288 prot_O13850 [cytoplasm] + 0.10288 prot_O74421 [cytoplasm] + 0.10288 prot_O74826 [cytoplasm] + 0.10288 prot_O94453 [cytoplasm] + 0.10288 prot_P87230 [cytoplasm] + 0.10288 prot_Q92338 [cytoplasm] + 0.10288 prot_Q9Y7Z9 [cytoplasm] → 2-hexaprenyl-6-methoxy-1,4-benzoquinone [mitochondrion] + H2O [mitochondrion]
   Genes: COQ4_SCHPO and ABCI_SCHPO and COQ6_SCHPO and COQ9_SCHPO and COQ5_SCHPO and COQ3_SCHPO and COQ7_SCHPO

2. 2-hexaprenyl-6-methoxy-1,4-benzoquinone methyltransferase (No1)
   2-hexaprenyl-6-methoxy-1,4-benzoquinone [mitochondrion] + S-adenosyl-L-methionine [mitochondrion] + 3.9683e-05 prot_O13850 [cytoplasm] + 3.9683e-05 prot_O74421 [cytoplasm] + 3.9683e-05 prot_O74826 [cytoplasm] + 3.9683e-05 prot_O94453 [cytoplasm] + 3.9683e-05 prot_P87230 [cytoplasm] + 3.9683e-05 prot_Q92338 [cytoplasm] + 3.9683e-05 prot_Q9Y7Z9 [cytoplasm] → 2-hexaprenyl-6-methoxy-3-methyl-1,4-benzoquinone [mitochondrion] + H+ [mitochondrion] + S-adenosyl-L-homocysteine [mitochondrion]
   Genes: COQ4_SCHPO and ABCI_SCHPO and COQ6_SCHPO and COQ9_SCHPO and COQ5_SCHPO and COQ3_SCHPO and COQ7_SCHPO

3. quinone oxidoreductase (No1)
   2-hexaprenyl-6-methoxy-3-methyl-1,4-benzoquinone [mitochondrion] + H+ [mitochondrion] + NADH [mitochondrion] + oxygen [mitochondrion] + 0.00020425 prot_O13850 [cytoplasm] + 0.00020425 prot_O74421 [cytoplasm] + 0.00020425 prot_O74826 [cytoplasm] + 0.00020425 prot_O94453 [cytoplasm] + 0.00020425 prot_P87230 [cytoplasm] + 0.00020425 prot_Q92338 [cytoplasm] + 0.00020425 prot_Q9Y7Z9 [cytoplasm] → 2-hexaprenyl-5-hydroxy-6-methoxy-3-methyl-1,4-benzoquinone [mitochondrion] + H2O [mitochondrion] + NAD [mitochondrion]
   Genes: COQ4_SCHPO and ABCI_SCHPO and COQ6_SCHPO and COQ9_SCHPO and COQ5_SCHPO and COQ3_SCHPO and COQ7_SCHPO

4. hexaprenyldihydroxybenzoate methyltransferase (No1)
   2-hexaprenyl-5-hydroxy-6-methoxy-3-methyl-1,4-benzoquinone [mitochondrion] + H+ [mitochondrion] + S-adenosyl-L-methionine [mitochondrion] + 3.9683e-05 prot_O13850 [cytoplasm] + 3.9683e-05 prot_O74421 [cytoplasm] + 3.9683e-05 prot_O74826 [cytoplasm] + 3.9683e-05 prot_O94453 [cytoplasm] + 3.9683e-05 prot_P87230 [cytoplasm] + 3.9683e-05 prot_Q92338 [cytoplasm] + 3.9683e-05 prot_Q9Y7Z9 [cytoplasm] → S-adenosyl-L-homocysteine [mitochondrion] + ubiquinol-6 [mitochondrion]
   Genes: COQ4_SCHPO and ABCI_SCHPO and COQ6_SCHPO and COQ9_SCHPO and COQ5_SCHPO and COQ3_SCHPO and COQ7_SCHPO

5. hydroxybenzoate octaprenyltransferase (No1)
   4-hydroxybenzoate [mitochondrion] + hexaprenyl diphosphate [mitochondrion] + 4.5863e-06 prot_Q10252 [cytoplasm] → 3-hexaprenyl-4-hydroxybenzoic acid [mitochondrion] + diphosphate [mitochondrion]
   Genes: COQ2_SCHPO

6. S-adenosyl-L-methionine:3-hexaprenyl-4,5-dihydroxylate O-methyltransferase (No1)
   3-hexaprenyl-4,5-dihydroxybenzoic acid [mitochondrion] + S-adenosyl-L-methionine [mitochondrion] + 3.9683e-05 prot_O13850 [cytoplasm] + 3.9683e-05 prot_O74421 [cytoplasm] + 3.9683e-05 prot_O74826 [cytoplasm] + 3.9683e-05 prot_O94453 [cytoplasm] + 3.9683e-05 prot_P87230 [cytoplasm] + 3.9683e-05 prot_Q92338 [cytoplasm] + 3.9683e-05 prot_Q9Y7Z9 [cytoplasm] → 3-hexaprenyl-4-hydroxy-5-methoxybenzoic acid [mitochondrion] + H+ [mitochondrion] + S-adenosyl-L-homocysteine [mitochondrion]
   Genes: COQ4_SCHPO and ABCI_SCHPO and COQ6_SCHPO and COQ9_SCHPO and COQ5_SCHPO and COQ3_SCHPO and COQ7_SCHPO

7. 2-aminoadipate transaminase (arm)
   2-oxoadipic acid + L-glutamate → pmet_r_0018  (cytoplasm)
   Genes: YDT4_SCHPO or AATR2_SCHPO or AATR3_SCHPO or AATR1_SCHPO

8. 2-aminoadipate transaminase (No1)
   pmet_r_0018 + 1.917e-06 prot_O14209 → 2-oxoglutarate + L-2-aminoadipate  (cytoplasm)
   Genes: YDT4_SCHPO

9. phenylalanine transaminase (arm)
   2-oxoglutarate + L-phenylalanine → pmet_r_0851  (cytoplasm)
   Genes: AATR2_SCHPO or AATR3_SCHPO or AATR1_SCHPO

10. phenylalanine transaminase (No1)
   1.0823e-05 prot_O94570 + pmet_r_0851 → keto-phenylpyruvate + L-glutamate  (cytoplasm)
   Genes: AATR2_SCHPO

11. phenylalanine transaminase (reversible) (arm)
   keto-phenylpyruvate + L-glutamate → pmet_r_0851_REV  (cytoplasm)
   Genes: AATR2_SCHPO or AATR3_SCHPO or AATR1_SCHPO

12. phenylalanine transaminase (reversible) (No1)
   1.0823e-05 prot_O94570 + pmet_r_0851_REV → 2-oxoglutarate + L-phenylalanine  (cytoplasm)
   Genes: AATR2_SCHPO

13. tryptophan transaminase (arm)
   2-oxoglutarate + L-tryptophan → pmet_r_1056  (cytoplasm)
   Genes: AATR2_SCHPO or AATR3_SCHPO or AATR1_SCHPO

14. tryptophan transaminase (No1)
   1.0823e-05 prot_O94570 + pmet_r_1056 → indole-3-pyruvate + L-glutamate  (cytoplasm)
   Genes: AATR2_SCHPO

15. tyrosine transaminase (arm)
   3-(4-hydroxyphenyl)pyruvate + L-glutamate → pmet_r_1063  (cytoplasm)
   Genes: AATR2_SCHPO or AATR3_SCHPO or AATR1_SCHPO

16. tyrosine transaminase (No1)
   1.0823e-05 prot_O94570 + pmet_r_1063 → 2-oxoglutarate + L-tyrosine  (cytoplasm)
   Genes: AATR2_SCHPO

17. 2-aminoadipate transaminase (reversible) (arm)
   2-oxoglutarate + L-2-aminoadipate → pmet_r_0018_REV  (cytoplasm)
   Genes: YDT4_SCHPO or AATR2_SCHPO or AATR3_SCHPO or AATR1_SCHPO

18. 2-aminoadipate transaminase (reversible) (No1)
   4.5612e-05 prot_O14209 + pmet_r_0018_REV → 2-oxoadipic acid + L-glutamate  (cytoplasm)
   Genes: YDT4_SCHPO

19. 2-aminoadipate transaminase (reversible) (No2)
   1.0823e-05 prot_O94570 + pmet_r_0018_REV → 2-oxoadipic acid + L-glutamate  (cytoplasm)
   Genes: AATR2_SCHPO

20. 2-aminoadipate transaminase (reversible) (No3)
   1.0823e-05 prot_Q9Y7S6 + pmet_r_0018_REV → 2-oxoadipic acid + L-glutamate  (cytoplasm)
   Genes: AATR3_SCHPO

21. 2-aminoadipate transaminase (reversible) (No4)
   1.0823e-05 prot_O14192 + pmet_r_0018_REV → 2-oxoadipic acid + L-glutamate  (cytoplasm)
   Genes: AATR1_SCHPO

22. tyrosine transaminase (reversible) (arm)
   2-oxoglutarate + L-tyrosine → pmet_r_1063_REV  (cytoplasm)
   Genes: AATR2_SCHPO or AATR3_SCHPO or AATR1_SCHPO

23. tyrosine transaminase (reversible) (No1)
   1.0823e-05 prot_O94570 + pmet_r_1063_REV → 3-(4-hydroxyphenyl)pyruvate + L-glutamate  (cytoplasm)
   Genes: AATR2_SCHPO

24. tyrosine transaminase (reversible) (No2)
   1.0823e-05 prot_Q9Y7S6 + pmet_r_1063_REV → 3-(4-hydroxyphenyl)pyruvate + L-glutamate  (cytoplasm)
   Genes: AATR3_SCHPO

25. tyrosine transaminase (reversible) (No3)
   1.0823e-05 prot_O14192 + pmet_r_1063_REV → 3-(4-hydroxyphenyl)pyruvate + L-glutamate  (cytoplasm)
   Genes: AATR1_SCHPO

26. tyrosine transaminase (No2)
   1.0823e-05 prot_Q9Y7S6 + pmet_r_1063 → 2-oxoglutarate + L-tyrosine  (cytoplasm)
   Genes: AATR3_SCHPO

27. tyrosine transaminase (No3)
   1.0823e-05 prot_O14192 + pmet_r_1063 → 2-oxoglutarate + L-tyrosine  (cytoplasm)
   Genes: AATR1_SCHPO

28. tryptophan transaminase (No2)
   1.0823e-05 prot_Q9Y7S6 + pmet_r_1056 → indole-3-pyruvate + L-glutamate  (cytoplasm)
   Genes: AATR3_SCHPO

29. tryptophan transaminase (No3)
   1.0823e-05 prot_O14192 + pmet_r_1056 → indole-3-pyruvate + L-glutamate  (cytoplasm)
   Genes: AATR1_SCHPO

30. phenylalanine transaminase (reversible) (No2)
   1.0823e-05 prot_Q9Y7S6 + pmet_r_0851_REV → 2-oxoglutarate + L-phenylalanine  (cytoplasm)
   Genes: AATR3_SCHPO

31. phenylalanine transaminase (reversible) (No3)
   1.0823e-05 prot_O14192 + pmet_r_0851_REV → 2-oxoglutarate + L-phenylalanine  (cytoplasm)
   Genes: AATR1_SCHPO

32. phenylalanine transaminase (No2)
   1.0823e-05 prot_Q9Y7S6 + pmet_r_0851 → keto-phenylpyruvate + L-glutamate  (cytoplasm)
   Genes: AATR3_SCHPO

33. phenylalanine transaminase (No3)
   1.0823e-05 prot_O14192 + pmet_r_0851 → keto-phenylpyruvate + L-glutamate  (cytoplasm)
   Genes: AATR1_SCHPO

34. 2-aminoadipate transaminase (No2)
   pmet_r_0018 + 1.0823e-05 prot_O94570 → 2-oxoglutarate + L-2-aminoadipate  (cytoplasm)
   Genes: AATR2_SCHPO

35. 2-aminoadipate transaminase (No3)
   pmet_r_0018 + 1.0823e-05 prot_Q9Y7S6 → 2-oxoglutarate + L-2-aminoadipate  (cytoplasm)
   Genes: AATR3_SCHPO

36. 2-aminoadipate transaminase (No4)
   pmet_r_0018 + 1.0823e-05 prot_O14192 → 2-oxoglutarate + L-2-aminoadipate  (cytoplasm)
   Genes: AATR1_SCHPO

Genes: YDT4_SCHPO, AATR2_SCHPO, AATR3_SCHPO, AATR1_SCHPO, COQ4_SCHPO, ABCI_SCHPO, COQ6_SCHPO, COQ9_SCHPO, COQ5_SCHPO, COQ3_SCHPO, COQ7_SCHPO, COQ2_SCHPO

Subsystem: Ubiquinone and other terpenoid-quinone biosynthesis